Tetrahydrofolate interconversion in Lactococcus protaetiae

Class: One-carbon metabolism. Proteins placed by automatic annotation (unreviewed entries).

Member: glycine hydroxymethyltransferase (EC 2.1.2.1). Genes: glyA (FLP15_05920, A0A514Z864)
  (6R)-5,10-methylene-5,6,7,8-tetrahydrofolate + glycine + H2O = (6S)-5,6,7,8-tetrahydrofolate + L-serine [RHEA:15481]
Member: methylenetetrahydrofolate reductase (NADH) (EC 1.5.1.54); methylenetetrahydrofolate reductase [NAD(P)H] (EC 1.5.1.20). Genes: metF (FLP15_09225, A0A514Z9T1)
  (6S)-5-methyl-5,6,7,8-tetrahydrofolate + NAD(+) = (6R)-5,10-methylene-5,6,7,8-tetrahydrofolate + NADH + H(+) [RHEA:19821]
Member: formate--tetrahydrofolate ligase (EC 6.3.4.3). Genes: fhs (FLP15_10000, A0A514ZA22)
  (6S)-5,6,7,8-tetrahydrofolate + formate + ATP = (6R)-10-formyltetrahydrofolate + ADP + phosphate [RHEA:20221]
Member: methenyltetrahydrofolate cyclohydrolase (EC 3.5.4.9); methylenetetrahydrofolate dehydrogenase (NADP(+)) (EC 1.5.1.5). Genes: folD (FLP15_10635, A0A514ZAE2)
  (6R)-5,10-methenyltetrahydrofolate + H2O = (6R)-10-formyltetrahydrofolate + H(+) [RHEA:23700]
  (6R)-5,10-methylene-5,6,7,8-tetrahydrofolate + NADP(+) = (6R)-5,10-methenyltetrahydrofolate + NADPH [RHEA:22812]
